Starch and sucrose metabolism - Mergibacter septicus
KEGG pathway msep00500
Organism: Mergibacter septicus (Prokaryotes > Bacteria > other Gammaproteobacteria > Mergibacter)
Derived from the reference map by orthology, which does not show that the pathway is active here.
Only part of this genome's gene assignments is listed here.
Class: Metabolism > Carbohydrate metabolism

[Reactions]
D-Glucose 1-phosphate => UDP-glucose. UTP + D-Glucose 1-phosphate <=> Diphosphate + UDP-glucose (R00289, EC 2.7.7.9). Catalysed by UTP--glucose-1-phosphate uridylyltransferase: galU (CEP49_04020).
Starch => D-Glucose 1-phosphate. Starch + Orthophosphate <=> Amylose + D-Glucose 1-phosphate (R02111, EC 2.4.1.1). Catalysed by glycogen phosphorylase: CEP49_03950; 4-alpha-glucanotransferase: CEP49_03955.
D-Glucose 6-phosphate <=> D-Fructose 6-phosphate (R00771, EC 5.3.1.9). Catalysed by glucose-6-phosphate isomerase: CEP49_01080.
alpha,alpha-Trehalose => alpha,alpha'-Trehalose 6-phosphate. alpha,alpha-Trehalose + Protein N(pi)-phospho-L-histidine <=> alpha,alpha'-Trehalose 6-phosphate + Protein histidine (R02780, EC 2.7.1.201). Catalysed by sugar PTS system EIIA component: CEP49_02630.
Maltose => Maltose 6'-phosphate. Protein N(pi)-phospho-L-histidine + Maltose <=> Protein histidine + Maltose 6'-phosphate (R04111, EC 2.7.1.208). Catalysed by sugar PTS system EIIA component: CEP49_02630.
Maltose => D-Glucose + Amylose. Amylose + n D-Glucose <=> n Maltose (R05196, EC 2.4.1.25). Catalysed by 4-alpha-glucanotransferase: CEP49_03955.
